Riboflavin biosynthesis in Pedococcus cremeus

Class: Cofactor biosynthesis. Proteins placed by automatic annotation (unreviewed entries).

Sub-pathway: 2-hydroxy-3-oxobutyl phosphate from D-ribulose 5-phosphate
Step 1 of 1: 3,4-dihydroxy-2-butanone-4-phosphate synthase (EC 4.1.99.12); GTP cyclohydrolase II (EC 3.5.4.25). Genes: ribB (SAMN05216199_3369, A0A1H9X2R5)
  D-ribulose 5-phosphate = (2S)-2-hydroxy-3-oxobutyl phosphate + formate + H(+) [RHEA:18457]
  GTP + 4 H2O = 2,5-diamino-6-hydroxy-4-(5-phosphoribosylamino)-pyrimidine + formate + 2 phosphate + 3 H(+) [RHEA:23704]

Sub-pathway: 5-amino-6-(D-ribitylamino)uracil from GTP
Step 1 of 4: GTP cyclohydrolase II (EC 3.5.4.25). Genes: ribA (SAMN05216199_1563, A0A1H9TDS5)
  GTP + 4 H2O = 2,5-diamino-6-hydroxy-4-(5-phosphoribosylamino)-pyrimidine + formate + 2 phosphate + 3 H(+) [RHEA:23704]
Step 2 of 4: diaminohydroxyphosphoribosylaminopyrimidine deaminase (EC 3.5.4.26); 5-amino-6-(5-phosphoribosylamino)uracil reductase (EC 1.1.1.193). Genes: SAMN05216199_3372 (A0A1H9X2K4)
  2,5-diamino-6-hydroxy-4-(5-phosphoribosylamino)-pyrimidine + H2O + H(+) = 5-amino-6-(5-phospho-D-ribosylamino)uracil + NH4(+) [RHEA:21868]
  5-amino-6-(5-phospho-D-ribitylamino)uracil + NADP(+) = 5-amino-6-(5-phospho-D-ribosylamino)uracil + NADPH + H(+) [RHEA:17845]

Sub-pathway: riboflavin from 2-hydroxy-3-oxobutyl phosphate and 5-amino-6-(D-ribitylamino)uracil
Step 1 of 2: 6,7-dimethyl-8-ribityllumazine synthase (EC 2.5.1.78). Genes: ribH (SAMN05216199_3368, A0A1H9X3X3)
  (2S)-2-hydroxy-3-oxobutyl phosphate + 5-amino-6-(D-ribitylamino)uracil = 6,7-dimethyl-8-(1-D-ribityl)lumazine + phosphate + 2 H2O + H(+) [RHEA:26152]
